MapMan bin: Cellular respiration > tricarboxylic acid cycle > succinyl-CoA ligase heterodimer > subunit beta
Species: Oryza sativa Kitaake
Database: MapMan bin assignment (PLAZA 5.0)
Identifier: 2.3.5.2
Parent bin: Cellular respiration > tricarboxylic acid cycle > succinyl-CoA ligase heterodimer

Genes assigned to this bin (1):
- OsKitaake02g251800
